Dis3
Organism: Rattus norvegicus (translated from human by orthology)
Evidence: text mining, prediction, high-throughput screens or automatic expansion of pathway diagrams; not curated as such by hand
Identifier: F7EPZ4

Text-mined or predicted regulation:
1. Transcription factors without a cited paper, each regulates transcription of Dis3: Ets1, Fos [PAZAR, DoRothEA confidence D]